# Steroid degradation - Marinobacterium iners
KEGG pathway mgeo00984
Organism: Marinobacterium iners (Prokaryotes > Bacteria > other Gammaproteobacteria > Marinobacterium)
Projected from a reference pathway through KEGG orthologs, so not all of it need apply to this organism.
Class: Metabolism > Xenobiotics biodegradation and metabolism

## Reactions
  3-Hydroxy-9,10-secoandrosta-1,3,5(10)-triene-9,17-dione => 3,4-Dihydroxy-9,10-secoandrosta-1,3,5(10)-triene-9,17-dione. 3-Hydroxy-9,10-secoandrosta-1,3,5(10)-triene-9,17-dione + Reduced FMN + Oxygen <=> 3,4-Dihydroxy-9,10-secoandrosta-1,3,5(10)-triene-9,17-dione + FMN + H2O (R09819, EC 1.14.14.12). Catalysed by 3-hydroxy-9,10-secoandrosta-1,3,5(10)-triene-9,17-dione monooxygenase: CFI10_04555.
  2-Hydroxy-cis-hex-2,4-dienoate => 4-Hydroxy-2-oxohexanoic acid. 2-Hydroxy-cis-hex-2,4-dienoate + H2O <=> 4-Hydroxy-2-oxohexanoic acid (R05864, EC 4.2.1.132). Catalysed by 2-oxopent-4-enoate/cis-2-oxohex-4-enoate hydratase: dmpE (CFI10_00425), dmpE (CFI10_04960).
  4-Hydroxy-2-oxohexanoic acid => Pyruvate + Propanal. Propanal + Pyruvate <=> 4-Hydroxy-2-oxohexanoic acid (R05298, EC 4.1.3.43). Catalysed by 4-hydroxy-2-oxovalerate/4-hydroxy-2-oxohexanoate aldolase: dmpG (CFI10_00435), dmpG (CFI10_04970), dmpG (CFI10_06050).
  Propanal <=> Propanoyl-CoA. Propanal + NAD+ + CoA <=> Propanoyl-CoA + NADH + H+ (R09097, EC 1.2.1.87). Catalysed by acetaldehyde/propanal dehydrogenase: CFI10_00430, CFI10_04965, CFI10_06045.
